MapMan bin: RNA biosynthesis > transcriptional regulation > NF-Y transcription factor complex > component NF-YC
Species: Manihot esculenta
Database: MapMan bin assignment (MapMan store resource 540)
Identifier: 15.5.49.3
Parent bin: RNA biosynthesis > transcriptional regulation > NF-Y transcription factor complex

Genes assigned to this bin (9):
- LOC110616616 (nuclear transcription factor Y subunit C-1)
- LOC110609202 (nuclear transcription factor Y subunit C-3)
- LOC110602683 (nuclear transcription factor Y subunit C-9)
- LOC110599865 (nuclear transcription factor Y subunit C-2)
- LOC110623383 (nuclear transcription factor Y subunit C-3)
- LOC110611327 (nuclear transcription factor Y subunit C-9)
- LOC110618125 (nuclear transcription factor Y subunit C-2)
- LOC110599671 (nuclear transcription factor Y subunit C-1)
- LOC110627482 (nuclear transcription factor Y subunit C-1)
